Organism: Streptomyces netropsis. Proteins placed by automatic annotation (unreviewed entries).

Other members. Genes: FHS38_003634 (A0A7W7LCB5), FHS38_006757 (A0A7W7LJ80), FHS38_002685 (A0A7W7PEG4)

Pathway: glycosylphosphatidylinositol-anchor biosynthesis (glycolipid biosynthesis) in Streptomyces netropsis.
